Organism: Tsukamurella conjunctivitidis. Proteins placed by automatic annotation (unreviewed entries).

Sub-pathway: L-leucine from 3-methyl-2-oxobutanoate
Step 1 of 4: 2-isopropylmalate synthase (EC 2.3.3.13). Genes: leuA (FK530_10010, A0A5C5S3T6), leuA (FK530_00130, A0A5C5S5H6)
  3-methyl-2-oxobutanoate + acetyl-CoA + H2O = (2S)-2-isopropylmalate + CoA + H(+) [RHEA:21524]
Step 2 of 4: 3-isopropylmalate dehydratase (EC 4.2.1.33). Genes: leuD (FK530_20630, A0A5C5RWK2), leuC (FK530_20625, A0A5C5RYH8)
  (2R,3S)-3-isopropylmalate = (2S)-2-isopropylmalate [RHEA:32287]
Step 3 of 4: 3-isopropylmalate dehydrogenase (EC 1.1.1.85). Genes: leuB (FK530_20415, A0A5C5RXU8)
  (2R,3S)-3-isopropylmalate + NAD(+) = 4-methyl-2-oxopentanoate + CO2 + NADH [RHEA:32271]
Step 4 of 4: branched-chain-amino-acid transaminase (EC 2.6.1.42). Genes: FK530_08065 (A0A5C5S220)
  L-isoleucine + 2-oxoglutarate = (S)-3-methyl-2-oxopentanoate + L-glutamate [RHEA:24801]
  L-leucine + 2-oxoglutarate = 4-methyl-2-oxopentanoate + L-glutamate [RHEA:18321]
  L-valine + 2-oxoglutarate = 3-methyl-2-oxobutanoate + L-glutamate [RHEA:24813]

Pathway: L-leucine biosynthesis (amino-acid biosynthesis) in Tsukamurella conjunctivitidis.
